A KEGG organism pathway
Organism: Candidatus Melainabacteria bacterium MEL.A1 (Prokaryotes > Bacteria > Melainabacteria > unclassified Melainabacteria)
Projected from a reference pathway through KEGG orthologs, so not all of it need apply to this organism.

Reaction sequence 1:
1) L-Aspartate => Iminoaspartate. L-Aspartate + Oxygen <=> Iminoaspartate + Hydrogen peroxide (R00481, EC 1.4.3.16). Catalysed by L-aspartate oxidase: BHV42_08210.
2) Iminoaspartate => Quinolinate. Quinolinate + 2 H2O + Orthophosphate <=> Iminoaspartate + Glycerone phosphate (R04292, EC 2.5.1.72). Catalysed by quinolinate synthase: BHV42_04085.
3) Quinolinate => Nicotinate D-ribonucleotide. Nicotinate D-ribonucleotide + Diphosphate + CO2 <=> Quinolinate + 5-Phospho-alpha-D-ribose 1-diphosphate (R03348, EC 2.4.2.19). Catalysed by nicotinate-nucleotide pyrophosphorylase (carboxylating): BHV42_08205.
4) Nicotinate D-ribonucleotide <=> Deamino-NAD+. ATP + Nicotinate D-ribonucleotide <=> Diphosphate + Deamino-NAD+ (R03005, EC 2.7.7.18). Catalysed by nicotinate-nucleotide adenylyltransferase: BHV42_01855.
5) Deamino-NAD+ => NAD+. ATP + Deamino-NAD+ + L-Glutamine + H2O <=> AMP + Diphosphate + NAD+ + L-Glutamate (R00257, EC 6.3.5.1). Catalysed by NAD+ synthase (glutamine-hydrolysing): BHV42_08395.

Further reactions:
  Nicotinate D-ribonucleotide => Nicotinate D-ribonucleoside. Nicotinate D-ribonucleotide + H2O <=> Nicotinate D-ribonucleoside + Orthophosphate (R03346, EC 3.1.3.5). Catalysed by 5'/3'-nucleotidase: BHV42_08165; 5'-nucleotidase / UDP-sugar diphosphatase: BHV42_00145, BHV42_02700.
  Nicotinate D-ribonucleoside <=> Nicotinate. Nicotinate D-ribonucleoside + Orthophosphate <=> Nicotinate + alpha-D-Ribose 1-phosphate + H+ (R02295, EC 2.4.2.1). Catalysed by purine-nucleoside phosphorylase: BHV42_04230.
  Deamino-NAD+ => Nicotinate D-ribonucleotide. Deamino-NAD+ + H2O <=> AMP + Nicotinate D-ribonucleotide (R03004, EC 3.6.1.22). Catalysed by NAD+ diphosphatase: BHV42_06260.
  NAD+ => Nicotinamide D-ribonucleotide. NAD+ + H2O <=> AMP + Nicotinamide D-ribonucleotide (R00103, EC 3.6.1.22). Catalysed by NAD+ diphosphatase: BHV42_06260.
  Nicotinamide D-ribonucleotide <=> NAD+. ATP + Nicotinamide D-ribonucleotide <=> Diphosphate + NAD+ (R00137, EC 2.7.7.18). Catalysed by nicotinate-nucleotide adenylyltransferase: BHV42_01855.
  NAD+ => NADP+. ATP + NAD+ <=> ADP + NADP+ (R00104, EC 2.7.1.23). Catalysed by NAD+ kinase: BHV42_04135.
  Nicotinamide D-ribonucleotide => Nicotinate D-ribonucleotide. Nicotinamide D-ribonucleotide + H2O <=> Nicotinate D-ribonucleotide + Ammonia (R02322, EC 3.5.1.42). Catalysed by nicotinamide-nucleotide amidase: BHV42_06095.
  Nicotinamide D-ribonucleotide => Nicotinamide-beta-riboside. Nicotinamide D-ribonucleotide + H2O <=> Nicotinamide-beta-riboside + Orthophosphate (R02323, EC 3.1.3.5). Catalysed by 5'/3'-nucleotidase: BHV42_08165; 5'-nucleotidase / UDP-sugar diphosphatase: BHV42_00145, BHV42_02700.
  Nicotinamide-beta-riboside <=> Nicotinamide. Nicotinamide-beta-riboside + Orthophosphate <=> Nicotinamide + alpha-D-Ribose 1-phosphate (R02294, EC 2.4.2.1). Catalysed by purine-nucleoside phosphorylase: BHV42_04230.

The pathway described above: Nicotinate and nicotinamide metabolism - Candidatus Melainabacteria bacterium MEL.A1
KEGG pathway mbf00760
Class: Metabolism > Metabolism of cofactors and vitamins

Modules complete in this genome:
  NAD biosynthesis, aspartate => quinolinate => NAD (M00115)
